Dimethylallyl diphosphate biosynthesis in Bathymodiolus thermophilus thioautotrophic gill symbiont

Class: Isoprenoid biosynthesis. Proteins placed by automatic annotation (unreviewed entries).

Sub-pathway: dimethylallyl diphosphate from (2E)-4-hydroxy-3-methylbutenyl diphosphate
Step 1 of 1: 4-hydroxy-3-methylbut-2-enyl diphosphate reductase (EC 1.17.7.4). Genes: ispH (THERMOS_256, A0A8H8XBP0)
  isopentenyl diphosphate + 2 oxidized [2Fe-2S]-[ferredoxin] + H2O = (2E)-4-hydroxy-3-methylbut-2-enyl diphosphate + 2 reduced [2Fe-2S]-[ferredoxin] + 2 H(+) [RHEA:24488]
  dimethylallyl diphosphate + 2 oxidized [2Fe-2S]-[ferredoxin] + H2O = (2E)-4-hydroxy-3-methylbut-2-enyl diphosphate + 2 reduced [2Fe-2S]-[ferredoxin] + 2 H(+) [RHEA:24825]
